A KEGG organism pathway
Organism: Crystallibacter crystallopoietes (Prokaryotes > Bacteria > Actinomycetota > Crystallibacter)
The steps and any description are KEGG's general ones. This genome's genes are matched to them by orthology.

## Reaction sequence 1 (genes listed for only part of it)
Step 1: Palmitoyl-CoA => trans-Hexadec-2-enoyl-CoA. Palmitoyl-CoA + FAD <=> trans-Hexadec-2-enoyl-CoA + FADH2 (R01279, EC 1.3.3.6, 1.3.8.7). Catalysed by acyl-CoA oxidase: AC20117_18450; acyl-CoA dehydrogenase: AC20117_06890.
Step 2: trans-Hexadec-2-enoyl-CoA <=> (S)-3-Hydroxyhexadecanoyl-CoA. Reaction R04738. No gene is listed for this step.
Step 3: (S)-3-Hydroxyhexadecanoyl-CoA <=> 3-Oxopalmitoyl-CoA. Reaction R04737. No gene is listed for this step.
Step 4: 3-Oxopalmitoyl-CoA <=> Tetradecanoyl-CoA + Acetyl-CoA. Tetradecanoyl-CoA + Acetyl-CoA <=> CoA + 3-Oxopalmitoyl-CoA (R03991, EC 2.3.1.16). Catalysed by acetyl-CoA acyltransferase: AC20117_17700.
Step 5: Tetradecanoyl-CoA => trans-Tetradec-2-enoyl-CoA. Tetradecanoyl-CoA + FAD <=> trans-Tetradec-2-enoyl-CoA + FADH2 (R03990, EC 1.3.3.6, 1.3.8.7). Catalysed by acyl-CoA oxidase: AC20117_18450; acyl-CoA dehydrogenase: AC20117_06890.
Step 6: trans-Tetradec-2-enoyl-CoA <=> (S)-3-Hydroxytetradecanoyl-CoA. Reaction R04740. No gene is listed for this step.
Step 7: (S)-3-Hydroxytetradecanoyl-CoA <=> 3-Oxotetradecanoyl-CoA. Reaction R04739. No gene is listed for this step.
Step 8: 3-Oxotetradecanoyl-CoA <=> Lauroyl-CoA + Acetyl-CoA. Lauroyl-CoA + Acetyl-CoA <=> CoA + 3-Oxotetradecanoyl-CoA (R03858, EC 2.3.1.16). Catalysed by acetyl-CoA acyltransferase: AC20117_17700.
Step 9: Lauroyl-CoA => 2-trans-Dodecenoyl-CoA. Lauroyl-CoA + FAD <=> 2-trans-Dodecenoyl-CoA + FADH2 (R03857, EC 1.3.3.6, 1.3.8.7). Catalysed by acyl-CoA oxidase: AC20117_18450; acyl-CoA dehydrogenase: AC20117_06890.
Step 10: 2-trans-Dodecenoyl-CoA <=> (S)-3-Hydroxydodecanoyl-CoA. Reaction R04170. No gene is listed for this step.
Step 11: (S)-3-Hydroxydodecanoyl-CoA <=> 3-Oxododecanoyl-CoA. Reaction R04741. No gene is listed for this step.
Step 12: 3-Oxododecanoyl-CoA <=> Decanoyl-CoA + Acetyl-CoA. Decanoyl-CoA + Acetyl-CoA <=> CoA + 3-Oxododecanoyl-CoA (R04742, EC 2.3.1.16). Catalysed by acetyl-CoA acyltransferase: AC20117_17700.
Step 13: Decanoyl-CoA => trans-Dec-2-enoyl-CoA. Decanoyl-CoA + FAD <=> trans-Dec-2-enoyl-CoA + FADH2 (R04754, EC 1.3.3.6, 1.3.8.7). Catalysed by acyl-CoA oxidase: AC20117_18450; acyl-CoA dehydrogenase: AC20117_06890.
Step 14: trans-Dec-2-enoyl-CoA <=> (S)-Hydroxydecanoyl-CoA. Reaction R04744. No gene is listed for this step.
Step 15: (S)-Hydroxydecanoyl-CoA <=> 3-Oxodecanoyl-CoA. Reaction R04743. No gene is listed for this step.
Step 16: 3-Oxodecanoyl-CoA <=> Octanoyl-CoA + Acetyl-CoA. Octanoyl-CoA + Acetyl-CoA <=> CoA + 3-Oxodecanoyl-CoA (R03778, EC 2.3.1.16). Catalysed by acetyl-CoA acyltransferase: AC20117_17700.
Step 17: Octanoyl-CoA => trans-Oct-2-enoyl-CoA. Octanoyl-CoA + FAD <=> trans-Oct-2-enoyl-CoA + FADH2 (R03777, EC 1.3.3.6, 1.3.8.7). Catalysed by acyl-CoA oxidase: AC20117_18450; acyl-CoA dehydrogenase: AC20117_06890.
Step 18: trans-Oct-2-enoyl-CoA <=> (S)-3-Hydroxyoctanoyl-CoA. Reaction R04746. No gene is listed for this step.
Step 19: (S)-3-Hydroxyoctanoyl-CoA <=> 3-Oxooctanoyl-CoA. Reaction R04745. No gene is listed for this step.
Step 20: 3-Oxooctanoyl-CoA <=> Hexanoyl-CoA + Acetyl-CoA. Hexanoyl-CoA + Acetyl-CoA <=> CoA + 3-Oxooctanoyl-CoA (R04747, EC 2.3.1.16). Catalysed by acetyl-CoA acyltransferase: AC20117_17700.
Step 21: Hexanoyl-CoA => trans-Hex-2-enoyl-CoA. Hexanoyl-CoA + FAD <=> trans-Hex-2-enoyl-CoA + FADH2 (R04751, EC 1.3.3.6, 1.3.8.7). Catalysed by acyl-CoA oxidase: AC20117_18450; acyl-CoA dehydrogenase: AC20117_06890.
Step 22: trans-Hex-2-enoyl-CoA <=> (S)-Hydroxyhexanoyl-CoA. Reaction R04749. No gene is listed for this step.
Step 23: (S)-Hydroxyhexanoyl-CoA <=> 3-Oxohexanoyl-CoA. Reaction R04748. No gene is listed for this step.
Step 24: 3-Oxohexanoyl-CoA <=> Butanoyl-CoA + Acetyl-CoA. Acetyl-CoA + Butanoyl-CoA <=> CoA + 3-Oxohexanoyl-CoA (R01177, EC 2.3.1.16, 2.3.1.9). Catalysed by acetyl-CoA C-acetyltransferase: AC20117_01675, AC20117_04710, AC20117_06905, AC20117_18460; acetyl-CoA acyltransferase: AC20117_17700.
Step 25: Butanoyl-CoA => Crotonoyl-CoA. Butanoyl-CoA + FAD <=> FADH2 + Crotonoyl-CoA (R01175, EC 1.3.3.6, 1.3.8.7). Catalysed by acyl-CoA oxidase: AC20117_18450; acyl-CoA dehydrogenase: AC20117_06890.
Step 26: Crotonoyl-CoA <=> (S)-3-Hydroxybutanoyl-CoA. Reaction R03026. No gene is listed for this step.
Step 27: (S)-3-Hydroxybutanoyl-CoA <=> Acetoacetyl-CoA. Reaction R01975. No gene is listed for this step.
Step 28: Acetoacetyl-CoA <=> Acetyl-CoA. 2 Acetyl-CoA <=> CoA + Acetoacetyl-CoA (R00238, EC 2.3.1.16, 2.3.1.9). Catalysed by acetyl-CoA C-acetyltransferase: AC20117_01675, AC20117_04710, AC20117_06905, AC20117_18460; acetyl-CoA acyltransferase: AC20117_17700.

## Further reactions
- Hexadecanoic acid <=> Palmitoyl-CoA. ATP + Hexadecanoic acid + CoA <=> AMP + Palmitoyl-CoA + Diphosphate (R01280, EC 6.2.1.3). Catalysed by long-chain-fatty-acid---CoA ligase: AC20117_06880, AC20117_14075, AC20117_17215.
- Glutaryl-CoA => Crotonoyl-CoA. Glutaryl-CoA + FAD <=> FADH2 + Crotonoyl-CoA + CO2 (R02487, EC 1.3.8.6). Catalysed by glutaryl-CoA dehydrogenase: AC20117_03885, AC20117_05240, AC20117_06900, AC20117_09920, AC20117_12235, AC20117_12310.
- Primary alcohol <=> Aldehyde. Primary alcohol + NAD+ <=> Aldehyde + NADH + H+ (R00623, EC 1.1.1.1). Catalysed by S-(hydroxymethyl)glutathione dehydrogenase / alcohol dehydrogenase: AC20117_09220, AC20117_09225.
- Aldehyde <=> Fatty acid. Aldehyde + NAD+ + H2O <=> Fatty acid + NADH + H+ (R00631, EC 1.2.1.3). Catalysed by aldehyde dehydrogenase (NAD+): AC20117_09985.
- Oxidized rubredoxin => Reduced rubredoxin. 2 Reduced rubredoxin + NAD+ + H+ <=> 2 Oxidized rubredoxin + NADH (R02000, EC 1.18.1.3). Catalysed by 3-phenylpropionate/trans-cinnamate dioxygenase ferredoxin reductase component: AC20117_00355, AC20117_06130, AC20117_09975, AC20117_13620.

This pathway is Fatty acid degradation - Crystallibacter crystallopoietes.
KEGG pathway acry00071
Class: Metabolism > Lipid metabolism

## Modules complete in this genome
- beta-Oxidation, acyl-CoA synthesis (M00086)
